Regulon: Csa09g005050 targets
Species: Camelina sativa
Database: PlantRegMap
Method: promoter motif matches that lie in conserved elements or pass the FunTFBS conservation filter

Targets with a functional binding site (FunTFBS) (400):
Csa00441s170 Csa00511s120 Csa00555s070 Csa00599s030 Csa00633s110 Csa01g002810 Csa01g002820 Csa01g005590 Csa01g007740 Csa01g008820 Csa01g013170 Csa01g013420 Csa01g015840 Csa01g018190 Csa01g019950 Csa01g021380 Csa01g022560 Csa01g025040 Csa01g033270 Csa02g001010 Csa02g002020 Csa02g005580 Csa02g016270 Csa02g020440 Csa02g026970
Csa02g028430 Csa02g058320 Csa02g062110 Csa02g064370 Csa02g070120 Csa02g070680 Csa02g075450 Csa03g001140 Csa03g014390 Csa03g016110 Csa03g016190 Csa03g017160 Csa03g017780 Csa03g018310 Csa03g019010 Csa03g022120 Csa03g023280 Csa03g024930 Csa03g025750 Csa03g026530 Csa03g027620 Csa03g028060 Csa03g038580 Csa03g039030 Csa03g056640
Csa03g060280 Csa03g061950 Csa04g011100 Csa04g016100 Csa04g023790 Csa04g037060 Csa04g037420 Csa04g040030 Csa04g040740 Csa04g042460 Csa04g045030 Csa04g046900 Csa04g047000 Csa04g050870 Csa04g050880 Csa04g053970 Csa04g053980 Csa04g054620 Csa04g056020 Csa04g058090 Csa04g058100 Csa04g059360 Csa04g059370 Csa04g061860 Csa04g062790
Csa04g063500 Csa04g063530 Csa05g003010 Csa05g003140 Csa05g004350 Csa05g007090 Csa05g007700 Csa05g009050 Csa05g009060 Csa05g009970 Csa05g011060 Csa05g011720 Csa05g011840 Csa05g012480 Csa05g013150 Csa05g013160 Csa05g013440 Csa05g015060 Csa05g015380 Csa05g016530 Csa05g016540 Csa05g020520 Csa05g020630 Csa05g022830 Csa05g023600
Csa05g035370 Csa05g037090 Csa05g040990 Csa05g052050 Csa05g053760 Csa05g089050 Csa05g092710 Csa05g093650 Csa05g095230 Csa05g095250 Csa06g005450 Csa06g006200 Csa06g006300 Csa06g025440 Csa06g025850 Csa06g028070 Csa06g028480 Csa06g029110 Csa06g029630 Csa06g030760 Csa06g031380 Csa06g034310 Csa06g037110 Csa06g037210 Csa06g040000
Csa06g040010 Csa06g040920 Csa06g041210 Csa06g046820 Csa06g047500 Csa06g048620 Csa06g048630 Csa06g048920 Csa06g048930 Csa06g051310 Csa06g051980 Csa06g052130 Csa06g052500 Csa07g001700 Csa07g001710 Csa07g003090 Csa07g004040 Csa07g004320 Csa07g004730 Csa07g007820 Csa07g007870 Csa07g011620 Csa07g012190 Csa07g012200 Csa07g015460
Csa07g032070 Csa07g036890 Csa07g040300 Csa07g040310 Csa07g046360 Csa07g046640 Csa07g046660 Csa07g047110 Csa07g051350 Csa07g051360 Csa07g052330 Csa07g053410 Csa07g053420 Csa07g058140 Csa07g061120 Csa07g061320 Csa07g064710 Csa07g065440 Csa08g001610 Csa08g003220 Csa08g004850 Csa08g011780 Csa08g017440 Csa08g017450 Csa08g027540
Csa08g028100 Csa08g028110 Csa08g034660 Csa08g049390 Csa08g053650 Csa08g059090 Csa08g059100 Csa08g059360 Csa08g059700 Csa08g059880 Csa09g010110 Csa09g014540 Csa09g028420 Csa09g029540 Csa09g039300 Csa09g041040 Csa09g051110 Csa09g058260 Csa09g058690 Csa09g065940 Csa09g065960 Csa09g068280 Csa09g069040 Csa09g071110 Csa09g075190
Csa09g078060 Csa09g079020 Csa09g079510 Csa09g079820 Csa09g080260 Csa09g084930 Csa09g085950 Csa09g087650 Csa09g087660 Csa10g001670 Csa10g004190 Csa10g009610 Csa10g010570 Csa10g012900 Csa10g014430 Csa10g016350 Csa10g016360 Csa10g022760 Csa10g026680 Csa10g042360 Csa10g043190 Csa11g001110 Csa11g001840 Csa11g002930 Csa11g013900
Csa11g015660 Csa11g020200 Csa11g025730 Csa11g035510 Csa11g044520 Csa11g052040 Csa11g064900 Csa11g068510 Csa11g070260 Csa11g070480 Csa11g078240 Csa11g085390 Csa11g088070 Csa11g093170 Csa11g099310 Csa11g101470 Csa11g103370 Csa11g103670 Csa12g001040 Csa12g001740 Csa12g002940 Csa12g009040 Csa12g013180 Csa12g014090 Csa12g017650
Csa12g022350 Csa12g038820 Csa12g039360 Csa12g063010 Csa13g006580 Csa13g007080 Csa13g011960 Csa13g014350 Csa13g014920 Csa13g022070 Csa13g027690 Csa13g030990 Csa13g036280 Csa13g036290 Csa13g043550 Csa13g044950 Csa13g044960 Csa13g052590 Csa13g054880 Csa14g007530 Csa14g010960 Csa14g011410 Csa14g015290 Csa14g015350 Csa14g017010
Csa14g017600 Csa14g022110 Csa14g023570 Csa14g024780 Csa14g027850 Csa14g029260 Csa14g030940 Csa14g031220 Csa14g036010 Csa14g044340 Csa14g046840 Csa14g063270 Csa15g002870 Csa15g002880 Csa15g005840 Csa15g008360 Csa15g008750 Csa15g008760 Csa15g009510 Csa15g016200 Csa15g019000 Csa15g023450 Csa15g025100 Csa15g032330 Csa15g041890
Csa15g048580 Csa15g060880 Csa15g082340 Csa16g001700 Csa16g001710 Csa16g002080 Csa16g004050 Csa16g005650 Csa16g007680 Csa16g007730 Csa16g018500 Csa16g021550 Csa16g025470 Csa16g031730 Csa16g036270 Csa16g037940 Csa16g038380 Csa16g038820 Csa16g039110 Csa16g039570 Csa16g042960 Csa16g043970 Csa16g045110 Csa16g048020 Csa16g052000
Csa16g056650 Csa17g013030 Csa17g016600 Csa17g016660 Csa17g018690 Csa17g019420 Csa17g019990 Csa17g021330 Csa17g024070 Csa17g024670 Csa17g025290 Csa17g026690 Csa17g026950 Csa17g029570 Csa17g030940 Csa17g032330 Csa17g037880 Csa17g039120 Csa17g059820 Csa17g064690 Csa17g095170 Csa18g002170 Csa18g002990 Csa18g009300 Csa18g009570
Csa18g009600 Csa18g012640 Csa18g021080 Csa18g025590 Csa18g031900 Csa18g033110 Csa18g035750 Csa18g035910 Csa18g040210 Csa19g001190 Csa19g005240 Csa19g005260 Csa19g005270 Csa19g010390 Csa19g010750 Csa19g010760 Csa19g016290 Csa19g016560 Csa19g022360 Csa19g024000 Csa19g024390 Csa19g025920 Csa19g033230 Csa19g035410 Csa19g035960
Csa20g002290 Csa20g002550 Csa20g005820 Csa20g006320 Csa20g006640 Csa20g006650 Csa20g017670 Csa20g018320 Csa20g018670 Csa20g019160 Csa20g028440 Csa20g028730 Csa20g038000 Csa20g038010 Csa20g041560 Csa20g055610 Csa20g055620 Csa20g057160 Csa20g069010 Csa20g071260 Csa20g077630 Csa20g081280 Csa20g082130 GAPC2 NF-YB13
